Menaquinone biosynthesis in Gopherus evgoodei

Class: Quinol/quinone metabolism. Proteins placed by automatic annotation (unreviewed entries).

Member: 4-hydroxybenzoate polyprenyltransferase (EC 2.5.1.39). Genes: UBIAD1 (A0A8C4W8U4)
  menadiol + (2E,6E,10E)-geranylgeranyl diphosphate = menaquinol-4 + diphosphate [RHEA:74083]
  all-trans-decaprenyl diphosphate + 4-hydroxybenzoate = 4-hydroxy-3-(all-trans-decaprenyl)benzoate + diphosphate [RHEA:44564]
